One subsystem of 10093 (GEMsforTrophicLevels), a genome-scale metabolic model of Mus pahari: 24 reactions and 74 genes.

- glucosylceramide pool + H2O -> ceramide pool + glucose in the lysosome. HMR_0787 (EC 3.2.1.45), encoded by Sapcd1 [MGP_PahariEiJ_G0020488] or Gba1 [MGP_PahariEiJ_G0026636].
- H2O + SM pool -> ceramide pool + H+ + phosphocholine in the lysosome. HMR_0797 (EC 3.1.4.12), encoded by Smpd1 [MGP_PahariEiJ_G0013444] or Smpd4 [MGP_PahariEiJ_G0016227] or Enpp7 [MGP_PahariEiJ_G0018615] or Smpd3 [MGP_PahariEiJ_G0023117] or Smpd2 [MGP_PahariEiJ_G0030686].
- globoside + H2O -> globotriaosylceramide + N-acetylgalactosamine in the lysosome. Beta-N-Acetylhexosaminidase (EC 3.2.1.52), encoded by Hexa [MGP_PahariEiJ_G0015170] or Hexb [MGP_PahariEiJ_G0015890] or Hexd [MGP_PahariEiJ_G0018685].
- globotriaosylceramide + H2O -> galactose + LacCer pool in the lysosome. HMR_0804 (EC 3.2.1.52), encoded by Hexa [MGP_PahariEiJ_G0015170] or Hexb [MGP_PahariEiJ_G0015890] or Hexd [MGP_PahariEiJ_G0018685].
- GM1 + H2O -> galactose + GM2 in the lysosome. HMR_0832 (EC 3.2.1.23), encoded by Glb1 [MGP_PahariEiJ_G0015635] and Tmppe [MGP_PahariEiJ_G0015636] and Glb1l [MGP_PahariEiJ_G0027527] and Lct [MGP_PahariEiJ_G0027781].
- GM2 + GM2A -> GM2A-GM2 in the lysosome. HMR 0835, encoded by Gm2a [MGP_PahariEiJ_G0017502].
- GM2A-GM2 + H2O -> GM2A + GM3 + N-acetylgalactosamine in the lysosome. Beta-N-Acetylhexosaminidase (EC 3.2.1.52), encoded by Hexa [MGP_PahariEiJ_G0015170] or Hexb [MGP_PahariEiJ_G0015890] or Hexd [MGP_PahariEiJ_G0018685].
- GM3 + H2O -> LacCer pool + N-acetylneuraminate in the lysosome. HMR_0826 (EC 3.2.1.18), encoded by Neu3 [MGP_PahariEiJ_G0013256] or Neu1 [MGP_PahariEiJ_G0020480] or Neu2 [MGP_PahariEiJ_G0027620] or Neu4 [MGP_PahariEiJ_G0027705].
- H2O + GM4 -> D-galactosyl-N-acylsphingosine + H+ + N-acetylneuraminate in the lysosome. HMR_0834 (EC 3.2.1.18), encoded by Ticrr [MGP_PahariEiJ_G0013104] or Neu3 [MGP_PahariEiJ_G0013256] or Neu1 [MGP_PahariEiJ_G0020480] or Neu2 [MGP_PahariEiJ_G0027620] or Neu4 [MGP_PahariEiJ_G0027705].
- D-galactosyl-N-acylsphingosine + PAPS -> H+ + PAP + sulfatide in the lysosome. HMR_0792 (EC 2.8.2.11), encoded by Gal3st1 [MGP_PahariEiJ_G0016869].
- H2O + sulfatide -> D-galactosyl-N-acylsphingosine + H+ + sulfate in the lysosome. HMR_0790 (EC 3.1.6.8), encoded by Arsa [MGP_PahariEiJ_G0020178].
- D-galactosyl-N-acylsphingosine + H2O -> ceramide pool + glucose in the lysosome. Galactosylceramidase (EC 3.2.1.46), encoded by Galc [MGP_PahariEiJ_G0029765].
- H2O + psychosine -> galactose + sphingosine in the lysosome. HMR_0914 (EC 3.2.1.46), encoded by Galc [MGP_PahariEiJ_G0029765]. PMID 8281145.
- PAPS + psychosine <-> H+ + PAP + psychosine sulfate in the cytosol. HMR_0915 (EC 2.8.2.11), encoded by Gal3st1 [MGP_PahariEiJ_G0016869]. PMID 1330860.
- ceramide pool + UDP-galactose -> D-galactosyl-N-acylsphingosine + H+ + UDP in the cytosol. HMR_0919 (EC 2.4.1.45), encoded by Ugt8 [MGP_PahariEiJ_G0027056]. PMID 9125199, 423891.
- D-galactosyl-N-acylsphingosine + UDP-galactose -> digalactosylceramide + H+ + UDP in the cytosol. HMR_0924 (EC 2.4.1.-), encoded by B3gnt6 [MGP_PahariEiJ_G0013235] or B4galnt4 [MGP_PahariEiJ_G0013874] or Fut4 [MGP_PahariEiJ_G0014661] or Stt3a [MGP_PahariEiJ_G0014837] or Pigb [MGP_PahariEiJ_G0015291] or A4gnt [MGP_PahariEiJ_G0015434] or Stt3b [MGP_PahariEiJ_G0015647] or Alg1 [MGP_PahariEiJ_G0016133] or B3gnt5 [MGP_PahariEiJ_G0016271] or Poglut1 [MGP_PahariEiJ_G0016446] or B4galt4 [MGP_PahariEiJ_G0016449] or B3galt5 [MGP_PahariEiJ_G0016708] or B3gnt2 [MGP_PahariEiJ_G0016760] or B4galnt2 [MGP_PahariEiJ_G0018145] or Mgat5b [MGP_PahariEiJ_G0018589] or B3gntl1 [MGP_PahariEiJ_G0018695] or B4galt6 [MGP_PahariEiJ_G0018765] or B3galnt2 [MGP_PahariEiJ_G0019282] or B4galt7 [MGP_PahariEiJ_G0019636] or B3gnt8 [MGP_PahariEiJ_G0021227] or Pofut3 [MGP_PahariEiJ_G0021427] or Galnt7 [MGP_PahariEiJ_G0021534] or B3gnt3 [MGP_PahariEiJ_G0021666] or Galntl5 [MGP_PahariEiJ_G0021799] or B4galnt3 [MGP_PahariEiJ_G0022554] or Mgat4d [MGP_PahariEiJ_G0022873] or B3gnt9 [MGP_PahariEiJ_G0023066] or Fut9 [MGP_PahariEiJ_G0023981] or B4galt1 [MGP_PahariEiJ_G0024023] or B3gnt4 [MGP_PahariEiJ_G0024308] or B3glct [MGP_PahariEiJ_G0024622] or Fut7 [MGP_PahariEiJ_G0024731] or Glt6d1 [MGP_PahariEiJ_G0024756] or Gbgt1 [MGP_PahariEiJ_G0024808] or B3galt1 [MGP_PahariEiJ_G0025062] or B4galt5 [MGP_PahariEiJ_G0026147] or Gcnt7 [MGP_PahariEiJ_G0026180] or Uggt1 [MGP_PahariEiJ_G0027277] or B3gnt7 [MGP_PahariEiJ_G0027598] or B3galt2 [MGP_PahariEiJ_G0027910] or B4galt3 [MGP_PahariEiJ_G0028099] or Pigm [MGP_PahariEiJ_G0028132] or Pomgnt1 [MGP_PahariEiJ_G0028659] or B4galt2 [MGP_PahariEiJ_G0028695] or Pigv [MGP_PahariEiJ_G0028931] or Pofut4 [MGP_PahariEiJ_G0030010] or Glt8d1 [MGP_PahariEiJ_G0030079] or Uggt2 [MGP_PahariEiJ_G0030615] or Glt8d2 [MGP_PahariEiJ_G0031421] or Ogt [MGP_PahariEiJ_G0031829]. PMID 7930586.
- ceramide pool + UDP-galactose -> D-galactosyl-N-acylsphingosine + H+ + UDP in the Golgi apparatus. HMR_0920 (EC 2.4.1.45), encoded by Ugt8 [MGP_PahariEiJ_G0027056]. PMID 9125199, 423891.
- D-galactosyl-N-acylsphingosine + UDP-galactose -> digalactosylceramide + H+ + UDP in the Golgi apparatus. HMR_0925 (EC 2.4.1.-), encoded by B3gnt6 [MGP_PahariEiJ_G0013235] or B4galnt4 [MGP_PahariEiJ_G0013874] or Fut4 [MGP_PahariEiJ_G0014661] or Stt3a [MGP_PahariEiJ_G0014837] or Pigb [MGP_PahariEiJ_G0015291] or A4gnt [MGP_PahariEiJ_G0015434] or Stt3b [MGP_PahariEiJ_G0015647] or Alg1 [MGP_PahariEiJ_G0016133] or B3gnt5 [MGP_PahariEiJ_G0016271] or Poglut1 [MGP_PahariEiJ_G0016446] or B4galt4 [MGP_PahariEiJ_G0016449] or B3galt5 [MGP_PahariEiJ_G0016708] or B3gnt2 [MGP_PahariEiJ_G0016760] or B4galnt2 [MGP_PahariEiJ_G0018145] or Mgat5b [MGP_PahariEiJ_G0018589] or B3gntl1 [MGP_PahariEiJ_G0018695] or B4galt6 [MGP_PahariEiJ_G0018765] or B3galnt2 [MGP_PahariEiJ_G0019282] or B4galt7 [MGP_PahariEiJ_G0019636] or B3gnt8 [MGP_PahariEiJ_G0021227] or Pofut3 [MGP_PahariEiJ_G0021427] or Galnt7 [MGP_PahariEiJ_G0021534] or B3gnt3 [MGP_PahariEiJ_G0021666] or Galntl5 [MGP_PahariEiJ_G0021799] or B4galnt3 [MGP_PahariEiJ_G0022554] or Mgat4d [MGP_PahariEiJ_G0022873] or B3gnt9 [MGP_PahariEiJ_G0023066] or Fut9 [MGP_PahariEiJ_G0023981] or B4galt1 [MGP_PahariEiJ_G0024023] or B3gnt4 [MGP_PahariEiJ_G0024308] or B3glct [MGP_PahariEiJ_G0024622] or Fut7 [MGP_PahariEiJ_G0024731] or Glt6d1 [MGP_PahariEiJ_G0024756] or Gbgt1 [MGP_PahariEiJ_G0024808] or B3galt1 [MGP_PahariEiJ_G0025062] or B4galt5 [MGP_PahariEiJ_G0026147] or Gcnt7 [MGP_PahariEiJ_G0026180] or Uggt1 [MGP_PahariEiJ_G0027277] or B3gnt7 [MGP_PahariEiJ_G0027598] or B3galt2 [MGP_PahariEiJ_G0027910] or B4galt3 [MGP_PahariEiJ_G0028099] or Pigm [MGP_PahariEiJ_G0028132] or Pomgnt1 [MGP_PahariEiJ_G0028659] or B4galt2 [MGP_PahariEiJ_G0028695] or Pigv [MGP_PahariEiJ_G0028931] or Pofut4 [MGP_PahariEiJ_G0030010] or Glt8d1 [MGP_PahariEiJ_G0030079] or Uggt2 [MGP_PahariEiJ_G0030615] or Glt8d2 [MGP_PahariEiJ_G0031421] or Ogt [MGP_PahariEiJ_G0031829]. PMID 7930586.
- ceramide pool + UDP-galactose -> D-galactosyl-N-acylsphingosine + H+ + UDP in the endoplasmic reticulum. HMR_0921 (EC 2.4.1.45), encoded by Ugt8 [MGP_PahariEiJ_G0027056]. PMID 9125199, 423891.
- glucosylceramide pool + UDP-galactose -> H+ + LacCer pool + UDP in the cytosol. HMR_0926 (EC 2.4.1.-), encoded by B3gnt6 [MGP_PahariEiJ_G0013235] or B4galnt4 [MGP_PahariEiJ_G0013874] or Fut4 [MGP_PahariEiJ_G0014661] or Stt3a [MGP_PahariEiJ_G0014837] or Pigb [MGP_PahariEiJ_G0015291] or A4gnt [MGP_PahariEiJ_G0015434] or Stt3b [MGP_PahariEiJ_G0015647] or Alg1 [MGP_PahariEiJ_G0016133] or B3gnt5 [MGP_PahariEiJ_G0016271] or Poglut1 [MGP_PahariEiJ_G0016446] or B4galt4 [MGP_PahariEiJ_G0016449] or B3galt5 [MGP_PahariEiJ_G0016708] or B3gnt2 [MGP_PahariEiJ_G0016760] or B4galnt2 [MGP_PahariEiJ_G0018145] or Mgat5b [MGP_PahariEiJ_G0018589] or B3gntl1 [MGP_PahariEiJ_G0018695] or B4galt6 [MGP_PahariEiJ_G0018765] or B3galnt2 [MGP_PahariEiJ_G0019282] or B4galt7 [MGP_PahariEiJ_G0019636] or B3gnt8 [MGP_PahariEiJ_G0021227] or Pofut3 [MGP_PahariEiJ_G0021427] or Galnt7 [MGP_PahariEiJ_G0021534] or B3gnt3 [MGP_PahariEiJ_G0021666] or Galntl5 [MGP_PahariEiJ_G0021799] or B4galnt3 [MGP_PahariEiJ_G0022554] or Mgat4d [MGP_PahariEiJ_G0022873] or B3gnt9 [MGP_PahariEiJ_G0023066] or Fut9 [MGP_PahariEiJ_G0023981] or B4galt1 [MGP_PahariEiJ_G0024023] or B3gnt4 [MGP_PahariEiJ_G0024308] or B3glct [MGP_PahariEiJ_G0024622] or Fut7 [MGP_PahariEiJ_G0024731] or Glt6d1 [MGP_PahariEiJ_G0024756] or Gbgt1 [MGP_PahariEiJ_G0024808] or B3galt1 [MGP_PahariEiJ_G0025062] or B4galt5 [MGP_PahariEiJ_G0026147] or Gcnt7 [MGP_PahariEiJ_G0026180] or Uggt1 [MGP_PahariEiJ_G0027277] or B3gnt7 [MGP_PahariEiJ_G0027598] or B3galt2 [MGP_PahariEiJ_G0027910] or B4galt3 [MGP_PahariEiJ_G0028099] or Pigm [MGP_PahariEiJ_G0028132] or Pomgnt1 [MGP_PahariEiJ_G0028659] or B4galt2 [MGP_PahariEiJ_G0028695] or Pigv [MGP_PahariEiJ_G0028931] or Pofut4 [MGP_PahariEiJ_G0030010] or Glt8d1 [MGP_PahariEiJ_G0030079] or Uggt2 [MGP_PahariEiJ_G0030615] or Glt8d2 [MGP_PahariEiJ_G0031421] or Ogt [MGP_PahariEiJ_G0031829]. PMID 11172001.
- UDP-galactose + ceramide pool -> H+ + UDP + D-galactosyl-N-acylsphingosine in the extracellular. N-Acylsphingosine Galactosyltransferase (EC 2.4.1.47), no gene assigned. PMID 423891, 9125199.
- UDP-galactose + ceramide pool -> H+ + UDP + D-galactosyl-N-acylsphingosine in the nucleus. N-Acylsphingosine Galactosyltransferase (EC 2.4.1.47), no gene assigned. PMID 423891, 9125199.
- PAPS + psychosine -> H+ + PAP + psychosine sulfate in the Golgi apparatus. Galactosylceramide Sulfotransferase (EC 2.8.2.11), encoded by Gal3st1 [MGP_PahariEiJ_G0016869]. PMID 1330860.
- PAPS + Galactosyl Glucosyl Ceramide -> PAP + lactosylceramide sulfate in the Golgi apparatus. Galactosylceramide Sulfotransferase (EC 2.8.2.11), encoded by Gal3st1 [MGP_PahariEiJ_G0016869]. PMID 1330860.

Genes: Sapcd1, Gba1, Arsa, Gal3st1, Galc, Smpd1, Smpd4, Enpp7, Smpd3, Smpd2, Hexa, Hexb, Hexd, Neu3, Neu1, Neu2, Neu4, Glb1, Tmppe, Glb1l, Lct, Ticrr, Gm2a, Ugt8, B3gnt6, B4galnt4, Fut4, Stt3a, Pigb, A4gnt, Stt3b, Alg1, B3gnt5, Poglut1, B4galt4, B3galt5, B3gnt2, B4galnt2, Mgat5b, B3gntl1, B4galt6, B3galnt2, B4galt7, B3gnt8, Pofut3, Galnt7, B3gnt3, Galntl5, B4galnt3, Mgat4d, B3gnt9, Fut9, B4galt1, B3gnt4, B3glct, Fut7, Glt6d1, Gbgt1, B3galt1, B4galt5, Gcnt7, Uggt1, B3gnt7, B3galt2, B4galt3, Pigm, Pomgnt1, B4galt2, Pigv, Pofut4, Glt8d1, Uggt2, Glt8d2, Ogt

Subsystem: Glycosphingolipid metabolism